One subsystem of Path2Models BMID000000141392, a genome-scale metabolic model of Trichoplax adhaerens: 32 reactions and 33 genes.
The model assigns no subsystems; reactions are grouped by the KEGG pathway of their KEGG reaction, so a group may be only a fragment of its pathway. Arrows are two-way because the pipeline did not curate directions.

reaction | equation | compartment | EC | gene rule | PMID
UDP-glucose:NAD+ 6-oxidoreductase | H2O + UDP-D-glucose(2-) + 2 NAD(+) <-> 3 H(+) + 2 NADH(2-) + UDP-alpha-D-glucuronate(3-) | intracellular | 1.1.1.22 | TRIADDRAFT_57391 | -
NADH:ferricytochrome-b5 oxidoreductase | 2 ferrocytochrome b5 + NAD(+) <-> NADH(2-) + 2 ferricytochrome b5 | intracellular | 1.6.2.2 | TRIADDRAFT_15859 or TRIADDRAFT_52127 | -
UDP-D-glucuronate carboxy-lyase (UDP-D-xylose-forming) | H(+) + UDP-alpha-D-glucuronate(3-) <-> CO(2) + UDP-alpha-D-xylose | intracellular | 4.1.1.35 | TRIADDRAFT_29937 | -
GTP:beta-L-fucose-1-phosphate guanylyltransferase | H(+) + beta-L-fucose 1-phosphate(2-) + GTP <-> diphosphate(3-) + GDP-beta-L-fucose(2-) | intracellular | 2.7.7.30 | TRIADDRAFT_24800 | -
GDP-L-fucose:NADP+ 4-oxidoreductase (3,5-epimerizing) | H(+) + GDP-4-dehydro-6-deoxy-alpha-D-mannose(2-) + NADPH <-> GDP-beta-L-fucose(2-) + NADP(+) | intracellular | 1.1.1.271 | TRIADDRAFT_14880 | -
UTP:alpha-D-glucose-1-phosphate uridylyltransferase | H(+) + diphosphate(3-) + UDP-D-glucose(2-) <-> H(+) + UTP (3-) + alpha-D-glucose 1-phosphate(2-) | intracellular | 2.7.7.9 | TRIADDRAFT_32175 | -
alpha-D-Glucose 1-phosphate 1,6-phosphomutase | alpha-D-glucose 6-phosphate(2-) <-> alpha-D-glucose 1-phosphate(2-) | intracellular | 5.4.2.10, 5.4.2.2, 5.4.2.5, 5.4.2.6, 5.4.2.8 | TRIADDRAFT_26086 or TRIADDRAFT_29275 | -
UDP-glucose:alpha-D-galactose-1-phosphate uridylyltransferase | alpha-D-galactose 1-phosphate(2-) + UDP-D-glucose(2-) <-> alpha-D-glucose 1-phosphate(2-) + UDP-alpha-D-galactose | intracellular | 2.7.7.12 | TRIADDRAFT_30823 | -
UDP-glucose 4-epimerase | UDP-D-glucose(2-) <-> UDP-alpha-D-galactose | intracellular | 5.1.3.2 | TRIADDRAFT_57929 | -
UTP:alpha-D-galactose-1-phosphate uridylyltransferase | H(+) + diphosphate(3-) + UDP-alpha-D-galactose <-> H(+) + UTP (3-) + alpha-D-galactose 1-phosphate(2-) | intracellular | 2.7.7.10 | TRIADDRAFT_30823 | -
ATP:D-galactose 1-phosphotransferase | H(+) + alpha-D-galactose 1-phosphate(2-) + ADP <-> ATP + D-galactopyranose | intracellular | 2.7.1.6 | TRIADDRAFT_51952 or TRIADDRAFT_53667 | -
UTP:N-acetyl-alpha-D-glucosamine-1-phosphate uridylyltransferase | H(+) + diphosphate(3-) + UDP-N-acetyl-alpha-D-glucosamine(2-) <-> H(+) + UTP (3-) + N-acetyl-alpha-D-glucosamine 1-phosphate(2-) | intracellular | 2.7.7.23 | TRIADDRAFT_20208 | -
N-Acetyl-D-glucosamine 1-phosphate 1,6-phosphomutase | N-acetyl-D-glucosamine 6-phosphate <-> N-acetyl-alpha-D-glucosamine 1-phosphate(2-) | intracellular | 5.4.2.3 | TRIADDRAFT_28324 | -
GTP:alpha-D-mannose-1-phosphate guanylyltransferase | H(+) + GTP + alpha-D-mannose 1-phosphate(2-) <-> diphosphate(3-) + GDP-alpha-D-mannose | intracellular | 2.7.7.13 | TRIADDRAFT_22620 or TRIADDRAFT_33563 | -
GDP-mannose 4,6-hydro-lyase (GDP-4-dehydro-6-deoxy-D-mannose-forming) | H2O + GDP-4-dehydro-6-deoxy-alpha-D-mannose(2-) <-> GDP-alpha-D-mannose | intracellular | 4.2.1.47 | TRIADDRAFT_50808 | -
GDP:D-mannose-1-phosphate guanylyltransferase | H(+) + GDP-alpha-D-mannose + phosphate <-> H(+) + GDP(2-) + alpha-D-mannose 1-phosphate(2-) | intracellular | 2.7.7.22 | TRIADDRAFT_22620 or TRIADDRAFT_33563 | -
D-mannose 6-phosphate 1,6-phosphomutase | alpha-D-mannose 1-phosphate(2-) <-> D-mannopyranose 6-phosphate(2-) | intracellular | 5.4.2.8 | TRIADDRAFT_52968 | -
ATP:D-mannose 6-phosphotransferase | H(+) + D-mannopyranose 6-phosphate(2-) + ADP <-> D-mannopyranose + ATP | intracellular | 2.7.1.1, 2.7.1.7 | TRIADDRAFT_50939 | -
Protein-N(pai)-phosphohistidine:sugar N(pai)-phosphotransferase | 2 H(+) + D-mannopyranose 6-phosphate(2-) + Protein histidine <-> D-mannopyranose + Protein N(pi)-phospho-L-histidine | intracellular | 2.7.1.69 | TRIADDRAFT_50939 | -
D-mannose-6-phosphate aldose-ketose-isomerase | beta-D-fructofuranose 6-phosphate(2-) <-> D-mannopyranose 6-phosphate(2-) | intracellular | 5.3.1.8 | TRIADDRAFT_30639 | -
ATP:6-deoxy-L-galactose 1-phosphotransferase | H(+) + beta-L-fucose 1-phosphate(2-) + ADP <-> ATP + L-fucose | intracellular | 2.7.1.52 | TRIADDRAFT_55543 or TRIADDRAFT_55544 | -
D-Mannitol:NAD+ 2-oxidoreductase | H(+) + N-acetyl-D-glucosamine 6-phosphate + ADP <-> N-acetyl-D-glucosamine + ATP | intracellular | 2.7.1.59 | TRIADDRAFT_58741 | -
chitobiose N-acetylglucosaminohydrolase | N,N'-diacetylchitobiose + H2O <-> 2 N-acetyl-D-glucosamine | intracellular | 3.2.1.52 | TRIADDRAFT_30868 or TRIADDRAFT_36582 or TRIADDRAFT_60782 | -
N-Acetyl-D-glucosamine-6-phosphate amidohydrolase | H2O + N-acetyl-D-glucosamine 6-phosphate <-> acetate + 2-ammonio-2-deoxy-D-glucopyranose 6-phosphate(1-) | intracellular | 3.5.1.25 | TRIADDRAFT_50168 | -
L-glutamine:D-fructose-6-phosphate isomerase (deaminating) | L-glutamine zwitterion + beta-D-fructofuranose 6-phosphate(2-) <-> 2-ammonio-2-deoxy-D-glucopyranose 6-phosphate(1-) + L-glutamate | intracellular | 2.6.1.16 | TRIADDRAFT_49689 or TRIADDRAFT_33724 | -
D-glucosamine-6-phosphate aminohydrolase (ketol isomerizing) | H2O + 2-ammonio-2-deoxy-D-glucopyranose 6-phosphate(1-) <-> NH4(+) + beta-D-fructofuranose 6-phosphate(2-) | intracellular | 3.5.99.6 | TRIADDRAFT_33724 or TRIADDRAFT_49689 | -
alpha-D-Glucose 6-phosphate ketol-isomerase | beta-D-fructofuranose 6-phosphate(2-) <-> alpha-D-glucose 6-phosphate(2-) | intracellular | 5.3.1.9 | TRIADDRAFT_19465 | -
ATP:alpha-D-glucose 6-phosphotransferase | H(+) + alpha-D-glucose 6-phosphate(2-) + ADP <-> ATP + alpha-D-glucose | intracellular | 2.7.1.1, 2.7.1.2 | TRIADDRAFT_50939 or TRIADDRAFT_54192 | -
Polyphosphate:D-glucose 6-phosphotransferase | an oligophosphate + alpha-D-glucose <-> an oligophosphate + alpha-D-glucose 6-phosphate(2-) | intracellular | 2.7.1.63 | TRIADDRAFT_50939 or TRIADDRAFT_54192 | -
ATP:D-fructose 6-phosphotransferase | H(+) + ADP + beta-D-fructofuranose 6-phosphate(2-) <-> beta-D-fructofuranose + ATP | intracellular | 2.7.1.1, 2.7.1.4 | TRIADDRAFT_50939 | -
acetyl-CoA:D-glucosamine-6-phosphate N-acetyltransferase | H(+) + CoA + N-acetyl-D-glucosamine 6-phosphate <-> acetyl-CoA(4-) + 2-ammonio-2-deoxy-D-glucopyranose 6-phosphate(1-) | intracellular | 2.3.1.4 | TRIADDRAFT_33438 | -
ATP:D-glucosamine 6-phosphotransferase | H(+) + 2-ammonio-2-deoxy-D-glucopyranose 6-phosphate(1-) + ADP <-> ATP + 2-ammonio-2-deoxy-D-glucopyranose | intracellular | 2.7.1.1, 2.7.1.59, 2.7.1.8 | TRIADDRAFT_50939 | -

Genes: TRIADDRAFT_19465, TRIADDRAFT_26086, TRIADDRAFT_29275, TRIADDRAFT_50939, TRIADDRAFT_54192, TRIADDRAFT_32175, TRIADDRAFT_57391, TRIADDRAFT_30639, TRIADDRAFT_52968, TRIADDRAFT_24800, TRIADDRAFT_14880, TRIADDRAFT_50808, TRIADDRAFT_22620, TRIADDRAFT_33563, TRIADDRAFT_55543, TRIADDRAFT_55544, TRIADDRAFT_57929, TRIADDRAFT_30823, TRIADDRAFT_51952, TRIADDRAFT_53667, TRIADDRAFT_49689, TRIADDRAFT_33724, TRIADDRAFT_29937, TRIADDRAFT_58741, TRIADDRAFT_28324, TRIADDRAFT_20208, TRIADDRAFT_50168, TRIADDRAFT_33438, TRIADDRAFT_15859, TRIADDRAFT_52127, TRIADDRAFT_30868, TRIADDRAFT_36582, TRIADDRAFT_60782

Subsystem: Amino sugar and nucleotide sugar metabolism